Glutathione metabolism in Flavobacterium piscinae

Class: Sulfur metabolism. Proteins placed by automatic annotation (unreviewed entries).

Member: glutathione gamma-glutamate hydrolase (EC 3.4.19.13); gamma-glutamyltransferase (EC 2.3.2.2). Genes: ggt (EQG68_06695, A0A4Q1KR36)
  an S-substituted glutathione + H2O = an S-substituted L-cysteinylglycine + L-glutamate [RHEA:59468]
  glutathione + H2O = L-cysteinylglycine + L-glutamate [RHEA:28807]
  an N-terminal (5-L-glutamyl)-[peptide] + an alpha-amino acid = 5-L-glutamyl amino acid + an N-terminal L-alpha-aminoacyl-[peptide] [RHEA:23904]
